Carbohydrate-active enzymes of one genome, by CAZy family (locus or protein name [GenBank protein]).
Glycoside Hydrolases (GH) in 52 proteins; GlycosylTransferases (GT) in 34 proteins; Polysaccharide Lyases (PL) in 1 proteins; Carbohydrate Esterases (CE) in 5 proteins; Carbohydrate-Binding Modules (CBM) in 9 proteins

GH1
  A8V37_14680 [ANM85529.1]
  A8V37_13535 [ANM85520.1]
  A8V37_07170 [ANM82289.1]
  A8V37_19330 [ANM84538.1]
  A8V37_00375 [ANM81041.1]
GH2
  A8V37_00870 (LacZ) [ANM81132.1]
  A8V37_15715 [ANM83868.1]
  A8V37_07680 [ANM82383.1]
GH3
  A8V37_10540 [ANM82911.1]
  A8V37_00410 [ANM81046.1]
  A8V37_05215 [ANM81921.1]
GH4
  A8V37_08310 [ANM82500.1]
  A8V37_21470 [ANM84927.1]
  A8V37_19125 [ANM84499.1]
GH8
  A8V37_17985 [ANM84291.1]
GH13
  A8V37_18230 [ANM84336.1]
  A8V37_09300 [ANM82688.1]
  A8V37_22095 [ANM85043.1]
GH23
  A8V37_15065 [ANM83743.1]
  A8V37_12620 [ANM83302.1]
  A8V37_22980 [ANM85208.1]
  A8V37_05560 (EmtA) [ANM81987.1]
GH23+CBM50+CBM50
  A8V37_00035 [ANM80979.1]
GH24
  A8V37_13080 [ANM83381.1]
  A8V37_07330 [ANM82317.1]
GH25
  A8V37_10365 [ANM82878.1]
GH31
  A8V37_18715 [ANM84429.1]
  A8V37_20140 [ANM84682.1]
GH32
  A8V37_11665 [ANM83125.1]
GH36
  A8V37_04540 [ANM81799.1]
GH37
  A8V37_17920 [ANM84281.1]
  A8V37_05580 [ANM81991.1]
GH38
  A8V37_02720 [ANM81478.1]
GH63
  A8V37_15735 [ANM83872.1]
GH65
  A8V37_06225 [ANM82109.1]
GH73
  A8V37_05085 [ANM81895.1]
  A8V37_18225 [ANM84335.1]
GH77
  A8V37_17360 [ANM84176.1]
GH102
  A8V37_14015 [ANM83551.1]
GH103
  A8V37_13460 [ANM83448.1]
GH186
  A8V37_04920 (MdoG) [ANM81863.1]
  A8V37_06605 (MdoD) [ANM82183.1]
GHnc
  A8V37_25600 [ANM85889.1]
  A8V37_14385 (fragment) [ANM83620.1]
  A8V37_24980 [ANM85770.1]
  A8V37_09695 [ANM82757.1]
  A8V37_24285 [ANM85635.1]
  A8V37_05165 [ANM81911.1]
GT2
  A8V37_17995 (BcsA) [ANM84293.1]
  A8V37_00950 [ANM81146.1]
  A8V37_04925 [ANM85460.1]
  A8V37_18480 [ANM84384.1]
  A8V37_11140 [ANM83025.1]
GT4
  WbuB [ANM82840.1]
  A8V37_24850 [ANM85746.1]
  A8V37_18545 [ANM84397.1]
GT5
  A8V37_17435 [ANM84191.1]
GT8
  A8V37_18520 [ANM84392.1]
  A8V37_18530 [ANM84394.1]
  A8V37_18535 [ANM84395.1]
GT9
  A8V37_18550 [ANM84398.1]
  A8V37_18500 [ANM84388.1]
  A8V37_18505 [ANM84389.1]
GT19
  A8V37_23970 [ANM85397.1]
GT20
  A8V37_09140 [ANM82659.1]
GT25
  A8V37_18515 [ANM84391.1]
GT26
  A8V37_19700 [ANM84605.1]
GT28
  A8V37_23515 [ANM85309.1]
GT30
  A8V37_18555 [ANM84399.1]
GT35
  A8V37_17365 [ANM84177.1]
  A8V37_17430 [ANM84190.1]
GT51
  A8V37_23815 [ANM85366.1]
  A8V37_17245 [ANM84154.1]
  A8V37_12425 [ANM83264.1]
  A8V37_16395 [ANM83994.1]
GT56
  A8V37_19690 [ANM84603.1]
GT83
  A8V37_11155 [ANM83028.1]
GT119
  A8V37_02245 [ANM81393.1]
  A8V37_23510 [ANM85308.1]
GT120
  A8V37_19695 [ANM84604.1]
GT121
  A8V37_18510 [ANM84390.1]
GTnc
  A8V37_24860 [ANM85748.1]
PL12
  A8V37_24855 [ANM85747.1]
CE8
  A8V37_02955 [ANM81513.1]
CE9
  A8V37_16025 [ANM83925.1]
  A8V37_02440 [ANM81425.1]
CE11
  A8V37_23545 [ANM85315.1]
CEnc
  A8V37_22495 [ANM85116.1]
CBM4+GH9
  A8V37_00405 [ANM85422.1]
CBM34+GH13
  A8V37_01150 [ANM81184.1]
CBM48+GH13
  A8V37_17445 [ANM84193.1]
  A8V37_17450 [ANM84194.1]
CBM50
  A8V37_13285 [ANM83418.1]
  A8V37_08945 [ANM82622.1]
  A8V37_14495 [ANM83638.1]
  A8V37_13690 (NlpD) [ANM83489.1]

Together, these records describe Escherichia coli isolate Co6114.